Valine, leucine and isoleucine degradation - Rhizobium indicum
KEGG pathway rii00280
Organism: Rhizobium indicum (Prokaryotes > Bacteria > Alphaproteobacteria > Rhizobium)
Genes are placed on KEGG's reference pathway by orthology. The organism may not use every step.
Class: Metabolism > Amino acid metabolism

## Propanoyl-CoA metabolism, propanoyl-CoA => succinyl-CoA (module M00741, complete in this genome)
(1) Propanoyl-CoA => (S)-Methylmalonyl-CoA. ATP + Propanoyl-CoA + HCO3- <=> ADP + Orthophosphate + (S)-Methylmalonyl-CoA (R01859, EC 6.4.1.3). Catalysed by propionyl-CoA carboxylase alpha subunit: FFM53_000795; propionyl-CoA carboxylase beta subunit: FFM53_000765.
(2) (S)-Methylmalonyl-CoA <=> (R)-Methylmalonyl-CoA. (R)-Methylmalonyl-CoA <=> (S)-Methylmalonyl-CoA (R02765, EC 5.1.99.1). Catalysed by methylmalonyl-CoA/ethylmalonyl-CoA epimerase: mce (FFM53_004345).
(3) (R)-Methylmalonyl-CoA <=> Succinyl-CoA (R00833, EC 5.4.99.2). Catalysed by methylmalonyl-CoA mutase: scpA (FFM53_033685).

## Leucine degradation, leucine => acetoacetate + acetyl-CoA (module M00036, partly present)
(1) L-Leucine <=> 4-Methyl-2-oxopentanoate. L-Leucine + 2-Oxoglutarate <=> 4-Methyl-2-oxopentanoate + L-Glutamate (R01090, EC 2.6.1.42). Catalysed by branched-chain amino acid aminotransferase: FFM53_006440, FFM53_021905.
(2) 4-Methyl-2-oxopentanoate + Enzyme N6-(lipoyl)lysine => [Dihydrolipoyllysine-residue (2-methylpropanoyl)transferase] S-(3-methylbutanoyl)dihydrolipoyllysine. 4-Methyl-2-oxopentanoate + Thiamin diphosphate <=> 3-Methyl-1-hydroxybutyl-ThPP + CO2 (R07601, EC 1.2.4.4). Catalysed by 2-oxoisovalerate dehydrogenase E1 component subunit alpha: FFM53_035450; 2-oxoisovalerate dehydrogenase E1 component subunit beta: FFM53_035455; 2-oxoisovalerate dehydrogenase E1 component: FFM53_032185. Then: 3-Methyl-1-hydroxybutyl-ThPP + Enzyme N6-(lipoyl)lysine <=> [Dihydrolipoyllysine-residue (2-methylpropanoyl)transferase] S-(3-methylbutanoyl)dihydrolipoyllysine + Thiamin diphosphate (R07602, EC 1.2.4.4). Catalysed by 2-oxoisovalerate dehydrogenase E1 component subunit alpha: FFM53_035450; 2-oxoisovalerate dehydrogenase E1 component subunit beta: FFM53_035455; 2-oxoisovalerate dehydrogenase E1 component: FFM53_032185.
(3) [Dihydrolipoyllysine-residue (2-methylpropanoyl)transferase] S-(3-methylbutanoyl)dihydrolipoyllysine => 3-Methylbutanoyl-CoA + Enzyme N6-(dihydrolipoyl)lysine. 3-Methylbutanoyl-CoA + Enzyme N6-(dihydrolipoyl)lysine <=> CoA + [Dihydrolipoyllysine-residue (2-methylpropanoyl)transferase] S-(3-methylbutanoyl)dihydrolipoyllysine (R04097, EC 2.3.1.168). Catalysed by 2-oxoisovalerate dehydrogenase E2 component (dihydrolipoyl transacylase): FFM53_035460.
(4) Enzyme N6-(dihydrolipoyl)lysine => Enzyme N6-(lipoyl)lysine. Enzyme N6-(dihydrolipoyl)lysine + NAD+ <=> Enzyme N6-(lipoyl)lysine + NADH + H+ (R07618, EC 1.8.1.4). Catalysed by dihydrolipoyl dehydrogenase: lpdA (FFM53_002280), FFM53_014870, lpdA (FFM53_035465).
(5) From the product of step 3: 3-Methylbutanoyl-CoA => 3-Methylcrotonyl-CoA. 3-Methylbutanoyl-CoA + FAD <=> 3-Methylcrotonyl-CoA + FADH2 (R04095, EC 1.3.8.4, 1.3.8.7). Catalysed by acyl-CoA dehydrogenase: FFM53_014015, FFM53_035775; isovaleryl-CoA dehydrogenase: FFM53_035425.
(6) 3-Methylcrotonyl-CoA => 3-Methylglutaconyl-CoA. ATP + 3-Methylcrotonyl-CoA + HCO3- <=> ADP + Orthophosphate + 3-Methylglutaconyl-CoA (R04138, EC 6.4.1.4). Catalysed by 3-methylcrotonyl-CoA carboxylase alpha subunit: FFM53_035415; 3-methylcrotonyl-CoA carboxylase beta subunit: FFM53_035420.
(7) 3-Methylglutaconyl-CoA <=> (S)-3-Hydroxy-3-methylglutaryl-CoA. Reaction R02085. No gene is listed for this step.
(8) (S)-3-Hydroxy-3-methylglutaryl-CoA => Acetoacetate. Reaction R01360. No gene is listed for this step.

## Further reactions
- 3-Methyl-2-oxobutanoic acid + Thiamin diphosphate => 2-Methyl-1-hydroxypropyl-ThPP. 3-Methyl-2-oxobutanoic acid + Thiamin diphosphate <=> 2-Methyl-1-hydroxypropyl-ThPP + CO2 (R07599, EC 1.2.4.4). Catalysed by 2-oxoisovalerate dehydrogenase E1 component subunit alpha: FFM53_035450; 2-oxoisovalerate dehydrogenase E1 component subunit beta: FFM53_035455; 2-oxoisovalerate dehydrogenase E1 component: FFM53_032185.
- 2-Methyl-1-hydroxypropyl-ThPP + Enzyme N6-(lipoyl)lysine <=> [Dihydrolipoyllysine-residue (2-methylpropanoyl)transferase] S-(2-methylpropanoyl)dihydrolipoyllysine + Thiamin diphosphate (R07600, EC 1.2.4.4). Catalysed by 2-oxoisovalerate dehydrogenase E1 component subunit alpha: FFM53_035450; 2-oxoisovalerate dehydrogenase E1 component subunit beta: FFM53_035455; 2-oxoisovalerate dehydrogenase E1 component: FFM53_032185.
- (S)-3-Methyl-2-oxopentanoic acid + Thiamin diphosphate => 2-Methyl-1-hydroxybutyl-ThPP. (S)-3-Methyl-2-oxopentanoic acid + Thiamin diphosphate <=> 2-Methyl-1-hydroxybutyl-ThPP + CO2 (R07603, EC 1.2.4.4). Catalysed by 2-oxoisovalerate dehydrogenase E1 component subunit alpha: FFM53_035450; 2-oxoisovalerate dehydrogenase E1 component subunit beta: FFM53_035455; 2-oxoisovalerate dehydrogenase E1 component: FFM53_032185.
- Enzyme N6-(lipoyl)lysine + 2-Methyl-1-hydroxybutyl-ThPP => [Dihydrolipoyllysine-residue (2-methylpropanoyl)transferase] S-(2-methylbutanoyl)dihydrolipoyllysine + Thiamin diphosphate. 2-Methyl-1-hydroxybutyl-ThPP + Enzyme N6-(lipoyl)lysine <=> [Dihydrolipoyllysine-residue (2-methylpropanoyl)transferase] S-(2-methylbutanoyl)dihydrolipoyllysine + Thiamin diphosphate (R07604, EC 1.2.4.4). Catalysed by 2-oxoisovalerate dehydrogenase E1 component subunit alpha: FFM53_035450; 2-oxoisovalerate dehydrogenase E1 component subunit beta: FFM53_035455; 2-oxoisovalerate dehydrogenase E1 component: FFM53_032185.
- [Dihydrolipoyllysine-residue (2-methylpropanoyl)transferase] S-(2-methylbutanoyl)dihydrolipoyllysine => (S)-2-Methylbutanoyl-CoA + Enzyme N6-(dihydrolipoyl)lysine. (S)-2-Methylbutanoyl-CoA + Enzyme N6-(dihydrolipoyl)lysine <=> CoA + [Dihydrolipoyllysine-residue (2-methylpropanoyl)transferase] S-(2-methylbutanoyl)dihydrolipoyllysine (R03174, EC 2.3.1.168). Catalysed by 2-oxoisovalerate dehydrogenase E2 component (dihydrolipoyl transacylase): FFM53_035460.
- (S)-2-Methylbutanoyl-CoA => 2-Methylbut-2-enoyl-CoA. (S)-2-Methylbutanoyl-CoA + Acceptor <=> 2-Methylbut-2-enoyl-CoA + Reduced acceptor (R03172, EC 1.3.8.1, 1.3.8.7). Catalysed by butyryl-CoA dehydrogenase: FFM53_035445; acyl-CoA dehydrogenase: FFM53_014015, FFM53_035775.
- 2-Methylbut-2-enoyl-CoA => (2S,3S)-3-Hydroxy-2-methylbutanoyl-CoA. (2S,3S)-3-Hydroxy-2-methylbutanoyl-CoA <=> 2-Methylbut-2-enoyl-CoA + H2O (R04204, EC 4.2.1.17). Catalysed by enoyl-CoA hydratase: FFM53_011400; 3-hydroxyacyl-CoA dehydrogenase / enoyl-CoA hydratase / 3-hydroxybutyryl-CoA epimerase: FFM53_010235.
- (2S,3S)-3-Hydroxy-2-methylbutanoyl-CoA <=> 2-Methylacetoacetyl-CoA. (2S,3S)-3-Hydroxy-2-methylbutanoyl-CoA + NAD+ <=> 2-Methylacetoacetyl-CoA + NADH + H+ (R04203, EC 1.1.1.35). Catalysed by 3-hydroxyacyl-CoA dehydrogenase / enoyl-CoA hydratase / 3-hydroxybutyryl-CoA epimerase: FFM53_010235.
- Acetyl-CoA <=> Acetoacetyl-CoA. 2 Acetyl-CoA <=> CoA + Acetoacetyl-CoA (R00238, EC 2.3.1.9). Catalysed by acetyl-CoA C-acetyltransferase: FFM53_010245, FFM53_013885, FFM53_024735, FFM53_035440.
- [Dihydrolipoyllysine-residue (2-methylpropanoyl)transferase] S-(2-methylpropanoyl)dihydrolipoyllysine => 2-Methylpropanoyl-CoA + Enzyme N6-(dihydrolipoyl)lysine. 2-Methylpropanoyl-CoA + Enzyme N6-(dihydrolipoyl)lysine <=> CoA + [Dihydrolipoyllysine-residue (2-methylpropanoyl)transferase] S-(2-methylpropanoyl)dihydrolipoyllysine (R02662, EC 2.3.1.168). Catalysed by 2-oxoisovalerate dehydrogenase E2 component (dihydrolipoyl transacylase): FFM53_035460.
- 2-Methylpropanoyl-CoA => 2-Methylprop-2-enoyl-CoA. 2-Methylpropanoyl-CoA + Acceptor <=> 2-Methylprop-2-enoyl-CoA + Reduced acceptor (R02661, EC 1.3.8.1, 1.3.8.7). Catalysed by butyryl-CoA dehydrogenase: FFM53_035445; acyl-CoA dehydrogenase: FFM53_014015, FFM53_035775.
- 2-Methylprop-2-enoyl-CoA => (S)-3-Hydroxyisobutyryl-CoA. 2-Methylprop-2-enoyl-CoA + H2O <=> (S)-3-Hydroxyisobutyryl-CoA (R04224, EC 4.2.1.17). Catalysed by enoyl-CoA hydratase: FFM53_011400; 3-hydroxyacyl-CoA dehydrogenase / enoyl-CoA hydratase / 3-hydroxybutyryl-CoA epimerase: FFM53_010235.
- (S)-3-Hydroxyisobutyrate <=> (S)-Methylmalonate semialdehyde. (S)-3-Hydroxyisobutyrate + NAD+ <=> (S)-Methylmalonate semialdehyde + NADH + H+ (R05066, EC 1.1.1.31). Catalysed by 3-hydroxyisobutyrate dehydrogenase: mmsB (FFM53_029895).
- (S)-Methylmalonate semialdehyde => Methylmalonate. (S)-Methylmalonate semialdehyde + NAD+ + H2O <=> Methylmalonate + NADH + H+ (R03869, EC 1.2.1.3). Catalysed by aldehyde dehydrogenase (NAD+): FFM53_024295, FFM53_027205.
- Methylmalonate => (R)-Methylmalonyl-CoA. Methylmalonate + CoA + ATP <=> (R)-Methylmalonyl-CoA + AMP + Diphosphate (R03383, EC 6.2.1.-). Catalysed by malonyl-CoA/methylmalonyl-CoA synthetase: FFM53_008240.
- 3-Methylcrotonyl-CoA <=> 3-Hydroxyisovaleryl-CoA. 3-Hydroxyisovaleryl-CoA <=> 3-Methylcrotonyl-CoA + H2O (R04137, EC 4.2.1.17). Catalysed by enoyl-CoA hydratase: FFM53_011400; 3-hydroxyacyl-CoA dehydrogenase / enoyl-CoA hydratase / 3-hydroxybutyryl-CoA epimerase: FFM53_010235.
- Acetoacetate => Acetoacetyl-CoA. ATP + Acetoacetate + CoA <=> AMP + Diphosphate + Acetoacetyl-CoA (R01357, EC 6.2.1.16). Catalysed by acetoacetyl-CoA synthetase: FFM53_009250.
- L-Valine <=> 3-Methyl-2-oxobutanoic acid. L-Valine + 2-Oxoglutarate <=> 3-Methyl-2-oxobutanoic acid + L-Glutamate (R01214, EC 2.6.1.42). Catalysed by branched-chain amino acid aminotransferase: FFM53_006440, FFM53_021905.
- 2-Methyl-3-oxopropanoate => Propanoyl-CoA. 2-Methyl-3-oxopropanoate + CoA + NAD+ <=> Propanoyl-CoA + CO2 + NADH + H+ (R00922, EC 1.2.1.27). Catalysed by malonate-semialdehyde dehydrogenase (acetylating) / methylmalonate-semialdehyde dehydrogenase: FFM53_009210.
- L-Isoleucine <=> (S)-3-Methyl-2-oxopentanoic acid. L-Isoleucine + 2-Oxoglutarate <=> (S)-3-Methyl-2-oxopentanoic acid + L-Glutamate (R02199, EC 2.6.1.42). Catalysed by branched-chain amino acid aminotransferase: FFM53_006440, FFM53_021905.
- L-3-Aminoisobutanoate <=> (S)-Methylmalonate semialdehyde. L-Alanine + (S)-Methylmalonate semialdehyde <=> Pyruvate + L-3-Aminoisobutanoate (R04187, EC 2.6.1.18). Catalysed by beta-alanine--pyruvate transaminase: FFM53_019370, FFM53_024480.

## Modules complete in this genome
- Propanoyl-CoA metabolism, propanoyl-CoA => succinyl-CoA (M00741)
